L-phenylalanine biosynthesis I in Fistulifera solaris
Subsystem of phaeogem Fistulifera solaris, a genome-scale metabolic model of Fistulifera solaris. It holds 3 reactions and 19 genes.

1. chorismate mutase
   chorismate <-> prephenate  (cytosol)
   Genes: FisN_30Hh053 and FisN_30Lh053

2. arogenate/prephenate dehydratase
   H+ + prephenate <-> 3-phenyl-2-oxopropanoate + H2O + CO2  (cytosol)
   Genes: (FisN_5Lh467 and FisN_5Hh467) or (FisN_1Lh549) or (FisN_1Hh549)

3. aspartate aminotransferase, mitochondrial
   L-phenylalanine + 2-oxoglutarate <-> 3-phenyl-2-oxopropanoate + L-glutamate  (cytosol)
   Genes: (FisN_22Hh121 and FisN_22Lh121) or (FisN_25Hu214 and FisN_23Hh166 and FisN_23Lh166) or (FisN_24Hh010 and FisN_24Lh010) or (FisN_21Hh146 and FisN_21Lh146) or (FisN_13Lh101 and FisN_13Hh101) or (FisN_33Hh038 and FisN_33Lh038)

Genes: FisN_30Hh053, FisN_30Lh053, FisN_5Lh467, FisN_5Hh467, FisN_1Lh549, FisN_1Hh549, FisN_22Hh121, FisN_22Lh121, FisN_25Hu214, FisN_23Hh166, FisN_23Lh166, FisN_24Hh010, FisN_24Lh010, FisN_21Hh146, FisN_21Lh146, FisN_13Lh101, FisN_13Hh101, FisN_33Hh038, FisN_33Lh038